miR-361 (seed UAUCAGA)
Bos taurus, TargetScanHuman 8.0

Members: bta-miR-361 UUAUCAGAAUCUCCAGGGGUAC

Method: default predictions from seed matches in 3' UTRs; a lower score predicts stronger repression; sites lie in this species' sequence aligned to the human 3' UTR, and genes are matched by the human symbol

Cumulative weighted context++ score -0.4 or lower (20):
BTF3 CCDC169-SOHLH2 CCDC178 CDYL2 CLDN22 CNOT9 DKK1 HOMER1 KCNJ3 MIX23 NFE2 PCNP PDK4 RASSF8 RRAGB SOHLH2 ST8SIA1 TERB2 TXNDC2 UBE2K

Score from -0.4 to -0.2 (56):
ARGLU1 BRCA1 CALM3 CAMK2D CAPN6 CDH20 CDK19 CERK CNGB3 CPOX DCT EIF4EBP2 ELOVL7 ERG FGF7 FNBP1 FUT9 GABRA2 GCFC2 GNPTG GOLGA4 GORAB GPR161 GPR63 GPR75
GUCY1B1 HMGB2 ISCA2 KANSL1L LPCAT1 MDM4 MTUS1 NHS POLR3G PPP1R3C PRXL2A PTPRG RAD23A RPGR SCAF8 SERTM1 SLC25A21-AS1 SLC7A6OS ST6GALNAC5 TFAP2B TMEM56 TOR1AIP2 UGDH VAPB VEGFA
WNT7A ZBTB10 ZBTB40 ZBTB8B ZMAT3 ZNF641

Score weaker than -0.2, or not scored (184):
QSOX1, MTREX, INO80D, IL13RA1, ADAT2, AGPS, RBMX, CLIC6, GPHN, DIAPH2, CD226, GINS2, RPP25, ZHX3, OSBPL3, SAMD12, RANBP17, DDX3Y, CDK17, LRIG2, POGLUT3, ZNF507, PRICKLE2, OARD1, CTNND1,
SPRY1, NDUFC1, EPB41, CHL1, AJAP1, ZFPM2, SETD9, RASSF9, AC010327.2, EHF, SNAP25, PLEKHB2, MEX3A, CREBBP, ZNF704, CALCRL, TFG, TSC1, SENP8, DPP10, TRIM44, PHAX, AAK1, MECP2, SH3BGRL2,
LYPD6, ATP6V0A2, MEF2D, LIFR, ALDH1L2, C15orf61, IPO7, PRUNE2, UBE2H, DYNC1LI2, C14orf119, KIAA1549L, UBR5, TGFB2, CTBS, MARCKS, AWAT2, NEBL, CPSF7, ST8SIA2, PLXNA2, SESTD1, RAD23B, RNF19B, STRN,
PPM1D, PBX1, BRMS1L, SMIM14, ULK2, SLC41A1, PKP4, TET3, VEZF1, BDP1, RAB5B, NFIX, EIF4E, MTX3, LARP4B, WASF2, MYH9, SCAI, MLLT6, TWIST1, SP1, GPR155, IL10, MXI1, DNMT3A,
BRSK2, PIK3R1, ADCY2, BCORL1, SND1, TMEM106B, BMPR2, CSMD1, GSTO2, QTMAN, DR1, ZDHHC17, GHSR, KPNA4, THUMPD1, EXD2, WT1, SLC25A12, TMEM64, MAP3K9, CTDSPL2, TANC2, EIF2S3, ERC2, ANKFY1,
CMC1, PDE4B, SYNCRIP, PERP, GJA9, TMEM184A, RCHY1, KCNN1, TIMP4, SV2B, DCUN1D1, AMER1, AC002472.13, ARHGEF12, LPPR5, VEGFB, CSTF1, GCOM1, POLR2M, RNF4, LAD1, BDNF, AGO1, IGSF10, ERC1,
DDX3X, MYCBP, RAP2A, PANX2, ELF5, ATL3, TMEM135, NFAT5, ACAP2, GTF2E1, WDR12, ADARB2, ACADSB, NFIA, PKIA, CBFA2T2, CFL2, DCTN6, ETV3, MAP2, BECN1, KCMF1, HCFC2, GPR22, GPR180,
KIF5A, TMEM178B, FSD2, ZMYM4, MSH2, AHSA2, TRAF3, FMO2, AEBP2
